Benzoxazinoid biosynthesis in Methanocella paludicola (strain DSM 17711 / JCM 13418 / NBRC 101707 / SANAE)
Subsystem of Path2Models BMID000000141079, a genome-scale metabolic model of Methanocella paludicola (strain DSM 17711 / JCM 13418 / NBRC 101707 / SANAE). It holds 1 reaction and 4 genes.
The model assigns no subsystems; reactions are grouped by the KEGG pathway of their KEGG reaction, so a group may be only a fragment of its pathway. Arrows are two-way because the pipeline did not curate directions.

1. (1S,2R)-1-C-(indol-3-yl)glycerol 3-phosphate D-glyceraldehyde-3-phosphate-lyase (MNXR5141_i), EC 4.1.2.8, 4.2.1.20
   indole + D-glyceraldehyde 3-phosphate <-> (1S,2R)-1-C-(indol-3-yl)glycerol 3-phosphate(2-)  (intracellular)
   Genes: trpA or MetaCyc_GI7G_2016_MONOMER or MetaCyc_GI7G_2968_MONOMER or MetaCyc_GI7G_2969_MONOMER